A KEGG organism pathway
Organism: Devosia neptuniae (Prokaryotes > Bacteria > Alphaproteobacteria > Devosia)
Projected from a reference pathway through KEGG orthologs, so not all of it need apply to this organism.

## Reaction sequence 1
1) Pantothenate => D-4'-Phosphopantothenate. ATP + Pantothenate <=> ADP + D-4'-Phosphopantothenate (R03018, EC 2.7.1.33). Catalysed by type I pantothenate kinase: coaA (N8A98_09405).
2) D-4'-Phosphopantothenate => (R)-4'-Phosphopantothenoyl-L-cysteine. CTP + D-4'-Phosphopantothenate + L-Cysteine <=> CMP + Diphosphate + (R)-4'-Phosphopantothenoyl-L-cysteine (R04231, EC 6.3.2.5). Catalysed by phosphopantothenoylcysteine decarboxylase / phosphopantothenate---cysteine ligase: coaBC (N8A98_07790).
3) (R)-4'-Phosphopantothenoyl-L-cysteine => Pantetheine 4'-phosphate. (R)-4'-Phosphopantothenoyl-L-cysteine <=> Pantetheine 4'-phosphate + CO2 (R03269, EC 4.1.1.36). Catalysed by phosphopantothenoylcysteine decarboxylase / phosphopantothenate---cysteine ligase: coaBC.
4) Pantetheine 4'-phosphate <=> Dephospho-CoA. ATP + Pantetheine 4'-phosphate <=> Diphosphate + Dephospho-CoA (R03035, EC 2.7.7.3). Catalysed by pantetheine-phosphate adenylyltransferase: coaD (N8A98_19040).
5) Dephospho-CoA => CoA. ATP + Dephospho-CoA <=> ADP + CoA (R00130, EC 2.7.1.24). Catalysed by dephospho-CoA kinase: coaE (N8A98_09490).

## Reaction sequence 2 (genes listed for only part of it)
1) L-Valine <=> 3-Methyl-2-oxobutanoic acid. L-Valine + 2-Oxoglutarate <=> 3-Methyl-2-oxobutanoic acid + L-Glutamate (R01214, EC 2.6.1.42). Catalysed by branched-chain amino acid aminotransferase: N8A98_14965.
2) 3-Methyl-2-oxobutanoic acid => 2-Dehydropantoate. 5,10-Methylenetetrahydrofolate + 3-Methyl-2-oxobutanoic acid + H2O <=> Tetrahydrofolate + 2-Dehydropantoate (R01226, EC 2.1.2.11). Catalysed by 3-methyl-2-oxobutanoate hydroxymethyltransferase: panB (N8A98_07785).
3) 2-Dehydropantoate <=> (R)-Pantoate. (R)-Pantoate + NADP+ <=> 2-Dehydropantoate + NADPH + H+ (R02472, EC 1.1.1.169). Catalysed by 2-dehydropantoate 2-reductase: N8A98_14135.
4) New starting compound: L-Aspartate => beta-Alanine. Reaction R00489. No gene is listed for this step.
5) (R)-Pantoate + beta-Alanine => Pantothenate. ATP + (R)-Pantoate + beta-Alanine <=> AMP + Diphosphate + Pantothenate (R02473, EC 6.3.2.1). Catalysed by pantoate--beta-alanine ligase: panC (N8A98_07795).

## Further reactions
- 3-Aminopropanal => beta-Alanine. 3-Aminopropanal + NAD+ + H2O <=> beta-Alanine + NADH + H+ (R00904, EC 1.2.1.3). Catalysed by aldehyde dehydrogenase (NAD+): N8A98_06195.
- Pantetheine 4'-phosphate <=> Dephospho-CoA. Dephospho-CoA + H2O <=> Pantetheine 4'-phosphate + AMP (R03036, EC 3.6.1.9). Catalysed by nucleoside triphosphate diphosphatase: mazG (N8A98_19140).
- CoA + Apo-[acyl-carrier protein] => Acyl-carrier protein + Adenosine 3',5'-bisphosphate. CoA + Apo-[acyl-carrier protein] <=> Adenosine 3',5'-bisphosphate + Acyl-carrier protein (R01625, EC 2.7.8.7). Catalysed by holo-[acyl-carrier protein] synthase: acpS (N8A98_21815).
- Pyruvate => (S)-2-Acetolactate. (S)-2-Acetolactate + CO2 <=> 2 Pyruvate (R00226, EC 2.2.1.6). Catalysed by acetolactate synthase I/II/III large subunit: N8A98_16245; acetolactate synthase I/III small subunit: ilvN (N8A98_16250).
- (S)-2-Acetolactate => (R)-2,3-Dihydroxy-3-methylbutanoate. (R)-2,3-Dihydroxy-3-methylbutanoate + NADP+ <=> (S)-2-Acetolactate + NADPH + H+ (R04439, EC 1.1.1.86). Catalysed by ketol-acid reductoisomerase: ilvC (N8A98_16465).
- (R)-2,3-Dihydroxy-3-methylbutanoate => 3-Methyl-2-oxobutanoic acid. (R)-2,3-Dihydroxy-3-methylbutanoate <=> 3-Methyl-2-oxobutanoic acid + H2O (R04441, EC 4.2.1.9). Catalysed by dihydroxy-acid dehydratase: ilvD (N8A98_11175).
- 5,6-Dihydrouracil => 3-Ureidopropionate. 5,6-Dihydrouracil + H2O <=> 3-Ureidopropionate (R02269, EC 3.5.2.2). Catalysed by dihydropyrimidinase: hydA (N8A98_07945).
- 3-Ureidopropionate => beta-Alanine. 3-Ureidopropionate + H2O <=> beta-Alanine + CO2 + Ammonia (R00905, EC 3.5.1.6). Catalysed by beta-ureidopropionase / N-carbamoyl-L-amino-acid hydrolase: N8A98_07940.
- Pantetheine => Pantetheine 4'-phosphate. ATP + Pantetheine <=> ADP + Pantetheine 4'-phosphate (R02971, EC 2.7.1.33). Catalysed by type I pantothenate kinase: coaA.
- N-((R)-Pantothenoyl)-L-cysteine => (R)-4'-Phosphopantothenoyl-L-cysteine. ATP + N-((R)-Pantothenoyl)-L-cysteine <=> ADP + (R)-4'-Phosphopantothenoyl-L-cysteine (R04391, EC 2.7.1.33). Catalysed by type I pantothenate kinase: coaA.

This pathway is Pantothenate and CoA biosynthesis - Devosia neptuniae.
KEGG pathway dnp00770
Class: Metabolism > Metabolism of cofactors and vitamins

## Modules complete in this genome
- Valine/isoleucine biosynthesis, pyruvate => valine / 2-oxobutanoate => isoleucine (M00019)
- Coenzyme A biosynthesis, pantothenate => CoA (M00120)
